Organism: Roseisalinus antarcticus. Proteins placed by automatic annotation (unreviewed entries).

Sub-pathway: (S)-lactate from pyruvate
Step 1 of 1: L-lactate dehydrogenase (EC 1.1.1.27). Genes: ldh (ROA7023_04068, A0A1Y5TXK5)
  (S)-lactate + NAD(+) = pyruvate + NADH + H(+) [RHEA:23444]

Pathway: pyruvate fermentation to lactate (fermentation) in Roseisalinus antarcticus.
